Mouse-GEM: Chondroitin / heparan sulfate biosynthesis
Organism: Mus musculus
45 reactions and 43 genes.

reaction | equation | compartment | EC | gene rule | PMID
MAR07200: protein xylosyltransferase ([protein]-L-serine) | [protein]-L-serine + UDP-xylose → H+ + UDP + Xyl-L-Ser-[protein] | endoplasmic reticulum | 2.4.2.26 | Xylt2 or Xylt1 | -
MAR07202: beta-1,4-galactosyltransferase (UDP-galactose) | UDP-galactose + Xyl-L-Ser-[protein] → Gal-Xyl-L-Ser-[protein] + H+ + UDP | Golgi apparatus | 2.4.1.133 | B4galt7 | -
MAR07203: beta-1,3-galactosyltransferase (Gal-Xyl-L-Ser-[protein]) | Gal-Xyl-L-Ser-[protein] + UDP-galactose → Gal2-Xyl-L-Ser-[protein] + H+ + UDP | Golgi apparatus | 2.4.1.134 | B3galt6 | -
MAR07205: beta-1,3-glucuronyltransferase (Gal2-Xyl-L-Ser-[protein]) | Gal2-Xyl-L-Ser-[protein] + UDP-glucuronate → 3-beta-D-glucuronosyl-3-beta-D-galactosyl-4-beta-D-galactosyl-O-beta-D-xylosylprotein + H+ + UDP | Golgi apparatus | 2.4.1.135 | B3gat1 or B3gat2 or B3gat3 | -
MAR07206: glucuronylgalactosylproteoglycan 4-beta-N-acetylgalactosaminyltransferase | 3-beta-D-glucuronosyl-3-beta-D-galactosyl-4-beta-D-galactosyl-O-beta-D-xylosylprotein + UDP-N-acetyl-D-galactosamine → chondroitin sulfate precursor (GalNAc-GlcA-(Gal)2-Xyl-L-Ser (protein)) + H+ + UDP | Golgi apparatus | 2.4.1.174 | Csgalnact1 or Csgalnact2 | -
MAR07491: chondroitin 4-sulfotransferase | chondroitin sulfate precursor (GalNAc-GlcA-(Gal)2-Xyl-L-Ser (protein)) + 2 PAPS → chondroitin sulfate A (GalNAc4S-GlcA), B (IdoA2S-GalNAc4S), and E (GalNAc4,6diS-GlcA), precursor 1 + 2 H+ + 2 PAP | Golgi apparatus | 2.8.2.5, 2.8.2.35 | Chst12 or Chst14 or Chst11 or Chst13 | -
MAR07492: carbohydrate sulfotransferase | chondroitin sulfate A (GalNAc4S-GlcA), B (IdoA2S-GalNAc4S), and E (GalNAc4,6diS-GlcA), precursor 1 + 2 PAPS → chondroitin sulfate E (GalNAc4,6diS-GlcA), precursor 2 + 2 H+ + 2 PAP | Golgi apparatus | 2.8.2.17 | Chst7 | -
MAR07493: glucuronosyl-N-acetylgalactosaminyl-proteoglycan 4-beta-N-acetylgalactosaminyltransferase | chondroitin sulfate E (GalNAc4,6diS-GlcA), precursor 2 + UDP-glucuronate → chondroitin sulfate E (GalNAc4,6diS-GlcA), precursor 3 + H+ + UDP | Golgi apparatus | 2.4.1.175, 2.4.1.226 | Chpf2 or Chpf or Chsy1 or Chsy3 | -
MAR07494: N-acetylgalactosaminyl-proteoglycan 3-beta-glucuronosyltransferase | chondroitin sulfate E (GalNAc4,6diS-GlcA), precursor 3 + UDP-N-acetylglucosamine → chondroitin sulfate E (GalNAc4,6diS-GlcA), precursor 4 + H+ + UDP | Golgi apparatus | 2.4.1.226 | Chpf or Chsy1 or Csgalnact1 or Csgalnact2 or Chsy3 | -
MAR07551: carbohydrate sulfotransferase (chondroitin sulfate E) | chondroitin sulfate E (GalNAc4,6diS-GlcA), precursor 4 + PAPS → chondroitin sulfate E (GalNAc4,6diS-GlcA), precursor 5a + H+ + PAP | Golgi apparatus | 2.8.2.- | Chst12 or Chst14 or Chst11 or Chst13 | -
MAR07553: carbohydrate sulfotransferase (chondroitin sulfate E) | chondroitin sulfate E (GalNAc4,6diS-GlcA), precursor 5a + PAPS → chondroitin sulfate E (GalNAc4,6diS-GlcA) proteoglycan + H+ + PAP | Golgi apparatus | 2.8.2.17 | Chst7 | -
MAR07552: carbohydrate sulfotransferase (chondroitin sulfate E) | chondroitin sulfate E (GalNAc4,6diS-GlcA), precursor 4 + PAPS → chondroitin sulfate E (GalNAc4,6diS-GlcA), precursor 5b + H+ + PAP | Golgi apparatus | 2.8.2.17, 2.8.2.33 | Chst3 or Chst7 or Chst15 | -
MAR07554: chondroitin sulfate E (GalNAc4,6diS-GlcA), precursor 5b sulfation | chondroitin sulfate E (GalNAc4,6diS-GlcA), precursor 5b + PAPS → chondroitin sulfate E (GalNAc4,6diS-GlcA) proteoglycan + H+ + PAP | Golgi apparatus | - | - | 10956661
MAR07495: chondroitin sulfate A to chondroitin sulfate A (GalNAc4S-GlcA)... conversion | chondroitin sulfate A (GalNAc4S-GlcA), B (IdoA2S-GalNAc4S), and E (GalNAc4,6diS-GlcA), precursor 1 + UDP-glucuronate → chondroitin sulfate A (GalNAc4S-GlcA) and B (IdoA2S-GalNAc4S), precursor 2 + H+ + UDP | Golgi apparatus | 2.4.1.175, 2.4.1.226 | Chpf2 or Chpf or Chsy1 or Chsy3 | -
MAR07496: N-acetylgalactosaminyl-proteoglycan 3-beta-glucuronosyltransferase | chondroitin sulfate A (GalNAc4S-GlcA) and B (IdoA2S-GalNAc4S), precursor 2 + UDP-N-acetylglucosamine → chondroitin sulfate A (GalNAc4S-GlcA) and B (IdoA2S-GalNAc4S), precursor 3 + H+ + UDP | Golgi apparatus | 2.4.1.226 | Chpf or Chsy1 or Csgalnact1 or Csgalnact2 or Chsy3 | -
MAR07497: chondroitin sulfate A... to chondroitin sulfate B... conversion | chondroitin sulfate A (GalNAc4S-GlcA) and B (IdoA2S-GalNAc4S), precursor 3 → chondroitin sulfate B (IdoA2S-GalNAc4S), precursor 4 | Golgi apparatus | - | - | -
MAR07509: carbohydrate sulfotransferase (chondroitin sulfate B) | chondroitin sulfate B (IdoA2S-GalNAc4S), precursor 4 + PAPS → chondroitin sulfate B (IdoA2S-GalNAc4s), precursor 5 + H+ + PAP | Golgi apparatus | 2.8.2.5, 2.8.2.35 | Chst12 or Chst14 or Chst11 or Chst13 | -
MAR07510: chondroitin-glucuronate 5-epimerase (chondroitin sulfate B) | chondroitin sulfate B (IdoA2S-GalNAc4s), precursor 5 + PAPS → chondroitin sulfate B - dermatan sulfate (IdoA2S-GalNAc4S) proteoglycan + H+ + PAP | Golgi apparatus | 5.1.3.19, 2.8.2.- | Dse or Ust | -
MAR07498: carbohydrate sulfotransferase | chondroitin sulfate A (GalNAc4S-GlcA) and B (IdoA2S-GalNAc4S), precursor 3 + PAPS → chondroitin sulfate A (GalNAc4S-GlcA) proteoglycan + H+ + PAP | Golgi apparatus | 2.8.2.- | Chst12 or Chst14 or Chst11 or Chst13 | -
MAR07519: chondroitin 6-sulfotransferase | chondroitin sulfate precursor (GalNAc-GlcA-(Gal)2-Xyl-L-Ser (protein)) + 2 PAPS → chondroitin sulfate C (GalNAc6S-GlcA) and D (GlcNAc6S-GlcA2S), precursor 1 + 2 H+ + 2 PAP | Golgi apparatus | 2.8.2.17, 2.8.2.33 | Chst3 or Chst7 or Chst15 | -
MAR07490: chondroitin sulfate C (GalNAc6S-GlcA)... sulfation | chondroitin sulfate C (GalNAc6S-GlcA) and D (GlcNAc6S-GlcA2S), precursor 1 + 2 PAPS → chondroitin sulfate E (GalNAc4,6diS-GlcA), precursor 2 + 2 H+ + 2 PAP | Golgi apparatus | - | - | -
MAR07520: chondroitin sulfate C (GalNAc6S-GlcA)... to chondroitin sulfate C conversion | chondroitin sulfate C (GalNAc6S-GlcA) and D (GlcNAc6S-GlcA2S), precursor 1 + UDP-glucuronate → chondroitin sulfate C (GalNAc6S-GlcA), precursor 2 + H+ + UDP | Golgi apparatus | 2.4.1.175, 2.4.1.226 | Chpf2 or Chpf or Chsy1 or Chsy3 | -
MAR07521: N-acetylgalactosaminyl-proteoglycan 3-beta-glucuronosyltransferase | chondroitin sulfate C (GalNAc6S-GlcA), precursor 2 + UDP-N-acetylglucosamine → chondroitin sulfate C (GalNAc6S-GlcA), precursor 3 + H+ + UDP | Golgi apparatus | 2.4.1.226 | Chpf or Chsy1 or Csgalnact1 or Csgalnact2 or Chsy3 | -
MAR07522: carbohydrate sulfotransferase (chondroitin sulfate C) | chondroitin sulfate C (GalNAc6S-GlcA), precursor 3 + PAPS → chondroitin sulfate C (GalNAc6S-GlcA) proteoglycan + H+ + PAP | Golgi apparatus | 2.8.2.17, 2.8.2.33 | Chst3 or Chst7 or Chst15 | -
MAR07534: uronyl 2-sulfotransferase | chondroitin sulfate C (GalNAc6S-GlcA) and D (GlcNAc6S-GlcA2S), precursor 1 + PAPS → chondroitin sulfate D (GlcNAc6S-GlcA2S) precursor 2 + H+ + PAP | Golgi apparatus | 2.8.2.- | Ust | -
MAR07535: chondroitin sulfate D (GlcNAc6S-GlcA2S)... to chondroitin sulfate D conversion | chondroitin sulfate D (GlcNAc6S-GlcA2S) precursor 2 + UDP-glucuronate → chondroitin sulfate D (GlcNAc6S-GlcA2S), precursor 3 + H+ + UDP | Golgi apparatus | 2.4.1.175, 2.4.1.226 | Chpf2 or Chpf or Chsy1 or Chsy3 | -
MAR07536: N-acetylgalactosaminyl-proteoglycan 3-beta-glucuronosyltransferase | chondroitin sulfate D (GlcNAc6S-GlcA2S), precursor 3 + UDP-N-acetylglucosamine → chondroitin sulfate D (GlcNAc6S-GlcA2S), precursor 4 + H+ + UDP | Golgi apparatus | 2.4.1.226 | Chpf or Chsy1 or Csgalnact1 or Csgalnact2 or Chsy3 | -
MAR07537: carbohydrate sulfotransferase (chondroitin sulfate D) | chondroitin sulfate D (GlcNAc6S-GlcA2S), precursor 4 + PAPS → chondroitin sulfate D (GlcNAc6S-GlcA2S), precursor 5 + H+ + PAP | Golgi apparatus | 2.8.2.17, 2.8.2.33 | Chst3 or Chst7 or Chst15 | -
MAR07538: uronyl 2-sulfotransferase (chondroitin sulfate D (GlcNAc6S-GlcA2S), precursor 5) | chondroitin sulfate D (GlcNAc6S-GlcA2S), precursor 5 + PAPS → chondroitin sulfate D (GlcNAc6S-GlcA2S) proteoglycan + H+ + PAP | Golgi apparatus | 2.8.2.- | Ust | -
MAR07207: glucuronosyl-galactosyl-proteoglycan 4-alpha-N-acetylglucosaminyltransferase | 3-beta-D-glucuronosyl-3-beta-D-galactosyl-4-beta-D-galactosyl-O-beta-D-xylosylprotein + UDP-N-acetylglucosamine → H+ + heparan sulfate, precursor 1 + UDP | Golgi apparatus | 2.4.1.223 | Extl3 or Extl2 | -
MAR07208: exostosin glycosyltransferase (heparan sulfate) | heparan sulfate, precursor 1 + UDP-glucuronate → H+ + heparan sulfate, precursor 2 + UDP | Golgi apparatus | 2.4.1.224, 2.4.1.225 | Ext2 and Ext1 | -
MAR07209: glucuronosyl-galactosyl-proteoglycan 4-alpha-N-acetylglucosaminyltransferase | heparan sulfate, precursor 2 + UDP-N-acetylglucosamine → H+ + heparan sulfate, precursor 3 + UDP | Golgi apparatus | 2.4.1.223, 2.4.1.224, 2.4.1.225 | (Ext2 and Ext1) or Extl3 or Extl1 | -
MAR07210: exostosin glycosyltransferase (heparan sulfate) | heparan sulfate, precursor 3 + UDP-glucuronate → H+ + heparan sulfate, precursor 4 + UDP | Golgi apparatus | 2.4.1.224, 2.4.1.225 | Ext2 and Ext1 | -
MAR07211: glucuronosyl-galactosyl-proteoglycan 4-alpha-N-acetylglucosaminyltransferase | heparan sulfate, precursor 4 + UDP-N-acetylglucosamine → H+ + heparan sulfate, precursor 5 + UDP | Golgi apparatus | 2.4.1.223, 2.4.1.224, 2.4.1.225 | (Ext2 and Ext1) or Extl3 or Extl1 | -
MAR07212: exostosin glycosyltransferase (heparan sulfate) | heparan sulfate, precursor 5 + UDP-glucuronate → H+ + heparan sulfate, precursor 6 + UDP | Golgi apparatus | 2.4.1.224, 2.4.1.225 | Ext2 and Ext1 | -
MAR07213: glucuronosyl-galactosyl-proteoglycan 4-alpha-N-acetylglucosaminyltransferase | heparan sulfate, precursor 6 + UDP-N-acetylglucosamine → H+ + heparan sulfate, precursor 7 + UDP | Golgi apparatus | 2.4.1.223, 2.4.1.224, 2.4.1.225 | (Ext2 and Ext1) or Extl3 or Extl1 | -
MAR07214: exostosin glycosyltransferase (heparan sulfate) | heparan sulfate, precursor 7 + UDP-glucuronate → H+ + heparan sulfate, precursor 8 + UDP | Golgi apparatus | 2.4.1.224, 2.4.1.225 | Ext2 and Ext1 | -
MAR07215: glucuronosyl-galactosyl-proteoglycan 4-alpha-N-acetylglucosaminyltransferase | heparan sulfate, precursor 8 + UDP-N-acetylglucosamine → H+ + heparan sulfate, precursor 9 + UDP | Golgi apparatus | 2.4.1.223, 2.4.1.224, 2.4.1.225 | (Ext2 and Ext1) or Extl3 or Extl1 | -
MAR07216: [heparan sulfate]-glucosamine N-sulfotransferase (heparan sulfate, precursor 9) | 4 H2O + heparan sulfate, precursor 9 + 4 PAPS → 4 acetate + 4 H+ + heparan sulfate, precursor 10 + 4 PAP | Golgi apparatus | 2.8.2.8 | Ndst1 or Ndst4 or Ndst3 or Ndst2 | -
MAR07217: heparosan-N-sulfate-D-glucuronate glucurono-5-epimerase | heparan sulfate, precursor 10 → heparan sulfate, precursor 11 | Golgi apparatus | 5.1.3.17 | Glce | -
MAR07218: heparan sulfate 2-O-sulfotransferase (heparan sulfate, precursor 11) | heparan sulfate, precursor 11 + 2 PAPS → 2 H+ + heparan sulfate, precursor 12 + 2 PAP | Golgi apparatus | 2.8.2.- | Hs2st1 | -
MAR07219: heparan sulfate 6-O-sulfotransferase (heparan sulfate, precursor 12) | heparan sulfate, precursor 12 + 3 PAPS → 3 H+ + heparan sulfate, precursor 13 + 3 PAP | Golgi apparatus | 2.8.2.- | Hs6st1 or Hs6st2 or Hs6st3 | -
MAR07220: heparan sulfate-glucosamine 3-sulfotransferase (heparan sulfate) | heparan sulfate, precursor 13 + PAPS → H+ + heparan sulfate, precursor 14 + PAP | Golgi apparatus | 2.8.2.23 | Hs3st1 or Hs3st4 or Hs3st5 | -
MAR07221: heparan sulfate-glucosamine 3-sulfotransferase (heparan sulfate) | heparan sulfate, precursor 14 + PAPS → H+ + heparan sulfate, precursor 15 + PAP | Golgi apparatus | 2.8.2.23, 2.8.2.29 | Hs3st2 or Hs3st4 or Hs3st5 | -
MAR07222: [heparan sulfate]-glucosamine 3-sulfotransferase 1 (heparan sulfate) | heparan sulfate, precursor 15 + PAPS → H+ + heparan sulfate proteoglycan + PAP | Golgi apparatus | 2.8.2.23, 2.8.2.30 | Hs3st1 or Hs3st3b1 or Hs3st3a1 or Hs3st6 or Hs3st4 or Hs3st5 | -